A KEGG organism pathway
Organism: Lipotes vexillifer (Yangtze River dolphin) (Eukaryotes > Animals > Mammals > Artiodactyla)
The steps and any description are KEGG's general ones. This genome's genes are matched to them by orthology.

## Interactions and regulation (reference wiring, genes placed by orthology)
  PTPN1/PTPN11/PTPRF inhibits INSR.
  PTPN1/PTPN11/PTPRF inhibits IRS1 by dephosphorylation.
  INSR activates IRS1 by phosphorylation.
  IRS1 activates PIK3CA group (PIK3CA, PIK3CB, PIK3CD, PIK3R1, PIK3R3, PIK3R2).
  PIK3CA group activates PRKCZ.
  INS indirectly activates RPS6KA6 group (RPS6KA6, RPS6KA2, RPS6KA1, RPS6KA3).
  INS activates INSR.
  RPS6KA6 group activates PPP1CC group (PPP1CC, PPP1CA, PPP1CB, PPP1R3C, PPP1R3A, PPP1R3E, 103086084 [PPP1C], 103080659 [PPP1R3], 103081475 [PPP1R3]) by phosphorylation.
  PPP1CC group activates GYS2/GYS1 by dephosphorylation.
  GYS2/GYS1 activates Starch.
  PRKCB inhibits INSR by phosphorylation.
  MTOR activates RPS6KB2/RPS6KB1 by phosphorylation.
  RPS6KB2/RPS6KB1 inhibits IRS1 by phosphorylation.
  GSK3B inhibits GYS2/GYS1 by phosphorylation.
  TRIB3 inhibits AKT3/AKT1/AKT2.
  PRKAA2 group (PRKAA2, PRKAA1, PRKAB1, PRKAB2, PRKAG1, PRKAG2, PRKAG3) inhibits ACACB by phosphorylation.
  Malonyl-CoA inhibits CPT1B.
  N-Acylsphingosine activates PRKCQ/PRKCB/PRKCD and PTPA.
  PRKCQ/PRKCB/PRKCD inhibits IRS1 by phosphorylation.
  PTPA inhibits AKT3/AKT1/AKT2 by dephosphorylation.
  INS indirectly activates NR1H3/NR1H2 and SREBF1.
  INSR activates IRS2 by phosphorylation.
  IRS1 activates PIK3CA group.
  IRS2 activates PIK3CA group.
  NR1H3/NR1H2 indirectly activates SREBF1.
  SREBF1 induces expression of ACACB.
  PPP1CC group indirectly inhibits PYGL/PYGB/PYGM by dephosphorylation.
  PYGL/PYGB/PYGM indirectly activates D-Glucose.
  D-Fructose acts indirectly on PPARGC1B.
  D-Fructose indirectly activates MLX/MLXIPL/MLXIP.
  PPARGC1B activates SREBF1 and MLX/MLXIPL/MLXIP.
  MLX/MLXIPL/MLXIP induces expression of ACACB.
  D-Glucose acts indirectly on PTPA.
  PTPA activates MLX/MLXIPL/MLXIP by dephosphorylation.
  PPARGC1A activates PPARA.
  PPARA activates TRIB3.
  FOXO1 induces expression of PCK1/PCK2 and G6PC3/G6PC1/G6PC2.
  G6PC3/G6PC1/G6PC2 indirectly activates D-Glucose.
  PCK1/PCK2 indirectly activates D-Glucose.
  Malonyl-CoA inhibits CPT1A.
  Diacylglycerol activates PRKCE and IKBKB.
  PRKCE activates MAPK10/MAPK8/MAPK9.
  PRKCE inhibits INSR by phosphorylation.
  MAPK10/MAPK8/MAPK9 inhibits IRS2 by phosphorylation.
  INSR activates OGT by phosphorylation.
  IRS1 activates PIK3CA group by phosphorylation.
  PIK3CA group activates Phosphatidylinositol-3,4,5-trisphosphate.
  Phosphatidylinositol-3,4,5-trisphosphate activates PDPK1.
  PDPK1 activates AKT3/AKT1/AKT2 by phosphorylation.
  AKT3/AKT1/AKT2 activates NOS3 by phosphorylation.
  AKT3/AKT1/AKT2 inhibits GSK3B and FOXO1 by phosphorylation.
  NOS3 activates Nitric oxide.
  GYS2/GYS1 glycosylates OGT.
  GYS2/GYS1 activates (Gal)3 (GlcNAc)4 (Man)3.
  OGT inhibits IRS1, PIK3CA group, PDPK1 and AKT3/AKT1/AKT2 by glycosylation.
  OGT glycosylates NOS3, GSK3B, NR1H3/NR1H2 and MLX/MLXIPL/MLXIP.
  PTEN inhibits Phosphatidylinositol-3,4,5-trisphosphate by dephosphorylation.
  OGA indirectly inhibits OGT.
  IL6 indirectly activates STAT3.
  STAT3 induces expression of SOCS3.
  SOCS3 indirectly inhibits IRS1.
  Nitric oxide inhibits IRS1.
  TNF activates TNFRSF1A.
  TNFRSF1A indirectly activates MAPK10/MAPK8/MAPK9 and IKBKB.
  IKBKB phosphorylates NFKBIA.
  IKBKB inhibits IRS1 by phosphorylation.
  NFKBIA dissociates from NFKB1/RELA.
  NFKB1/RELA indirectly activates NOS3.
  NFKB1/RELA induces expression of IL6 and TNF.
  NOS3 indirectly activates Nitric oxide.
  MAPK10/MAPK8/MAPK9 inhibits IRS1 by phosphorylation.
  SOCS3 acts indirectly on SREBF1.
  SOCS3 inhibits IRS1 and IRS2.
  SREBF1 indirectly inhibits IRS2.
  IKBKB inhibits IRS2 by phosphorylation.
  OGT glycosylates CRTC2 and FOXO1.
  CRTC2 activates CREB1 group (CREB1, CREB3L2, CREB3L4, CREB3, CREB3L1, CREB3L3, CREB5).
  CREB1 group indirectly activates PPARGC1A.
  PPARGC1A activates OGT.

## Genes
  PYGL (103071878): glycogen phosphorylase, liver form isoform X1 [K00688; EC 2.4.1.1]
  PYGB (103072470): LOW QUALITY PROTEIN: phosphorylase, glycogen; brain [K00688; EC 2.4.1.1]
  PYGM (103077561): glycogen phosphorylase, muscle form isoform X1 [K00688; EC 2.4.1.1]
  GYS2 (103074944): glycogen [starch] synthase, liver [K00693; EC 2.4.1.11]
  GYS1 (103084996): glycogen [starch] synthase, muscle isoform X1 [K00693; EC 2.4.1.11]
  GFPT1 (103073495): glutamine--fructose-6-phosphate aminotransferase [isomerizing] 1 isoform X1 [K00820; EC 2.6.1.16]
  GFPT2 (103088668): glutamine--fructose-6-phosphate aminotransferase [isomerizing] 2 isoform X1 [K00820; EC 2.6.1.16]
  PIK3CA (103085303): phosphatidylinositol 4,5-bisphosphate 3-kinase catalytic subunit alpha isoform [K00922; EC 2.7.1.153]
  PIK3CB (103088756): phosphatidylinositol 4,5-bisphosphate 3-kinase catalytic subunit beta isoform [K00922; EC 2.7.1.153]
  PIK3CD (103089257): LOW QUALITY PROTEIN: phosphatidylinositol 4,5-bisphosphate 3-kinase catalytic subunit delta isoform [K00922; EC 2.7.1.153]
  G6PC3 (103070284): glucose-6-phosphatase 3 [K01084; EC 3.1.3.9]
  G6PC1 (103077238): glucose-6-phosphatase [K01084; EC 3.1.3.9]
  G6PC2 (103077901): glucose-6-phosphatase 2 isoform X1 [K01084; EC 3.1.3.9]
  PTEN (103074298): phosphatidylinositol 3,4,5-trisphosphate 3-phosphatase and dual-specificity protein phosphatase PTEN [K01110; EC 3.1.3.16, 3.1.3.48, 3.1.3.67]
  PCK1 (103082904): phosphoenolpyruvate carboxykinase, cytosolic [GTP] [K01596; EC 4.1.1.32]
  PCK2 (103089912): phosphoenolpyruvate carboxykinase [GTP], mitochondrial [K01596; EC 4.1.1.32]
  ACACB (103089998): acetyl-CoA carboxylase 2 [K01946; EC 6.4.1.2, 6.3.4.14, 2.1.3.15]
  NFKB1 (103068644): nuclear factor NF-kappa-B p105 subunit isoform X1 [K02580]
  PIK3R1 (103070370): phosphatidylinositol 3-kinase regulatory subunit alpha isoform X1 [K02649]
  PIK3R3 (103078725): LOW QUALITY PROTEIN: phosphatidylinositol 3-kinase regulatory subunit gamma [K02649]
  PIK3R2 (103083960): phosphatidylinositol 3-kinase regulatory subunit beta [K02649]
  GSK3B (103074757): glycogen synthase kinase-3 beta isoform X1 [K03083; EC 2.7.11.26]
  TNF (103083231): tumor necrosis factor [K03156]
  TNFRSF1A (103072461): tumor necrosis factor receptor superfamily member 1A [K03158]
  RPS6KA6 (103072575): ribosomal protein S6 kinase alpha-6 isoform X1 [K04373; EC 2.7.11.1]
  RPS6KA2 (103078586): ribosomal protein S6 kinase alpha-2 isoform X1 [K04373; EC 2.7.11.1]
  RPS6KA1 (103086828): ribosomal protein S6 kinase alpha-1 isoform X1 [K04373; EC 2.7.11.1]
  RPS6KA3 (103087256): ribosomal protein S6 kinase alpha-3 isoform X1 [K04373; EC 2.7.11.1]
  MAPK10 (103078792): mitogen-activated protein kinase 10 isoform X1 [K04440; EC 2.7.11.24]
  MAPK8 (103084630): mitogen-activated protein kinase 8 isoform X1 [K04440; EC 2.7.11.24]
  MAPK9 (103087676): mitogen-activated protein kinase 9 isoform X1 [K04440; EC 2.7.11.24]
  AKT3 (103068921): RAC-gamma serine/threonine-protein kinase isoform X1 [K04456; EC 2.7.11.1]
  AKT1 (103076365): RAC-alpha serine/threonine-protein kinase isoform X1 [K04456; EC 2.7.11.1]
  AKT2 (103084975): RAC-beta serine/threonine-protein kinase isoform X1 [K04456; EC 2.7.11.1]
  INS (103085742): insulin [K04526]
  INSR (103085622): insulin receptor isoform X1 [K04527; EC 2.7.10.1]
  RPS6KB2 (103073645): ribosomal protein S6 kinase beta-2 [K04688; EC 2.7.11.1]
  RPS6KB1 (103090358): ribosomal protein S6 kinase beta-1 isoform X1 [K04688; EC 2.7.11.1]
  STAT3 (103086495): signal transducer and activator of transcription 3 [K04692]
  SOCS3 (103071774): suppressor of cytokine signaling 3 [K04696]
  NFKBIA (103069029): NF-kappa-B inhibitor alpha [K04734]
  RELA (103087304): transcription factor p65 isoform X1 [K04735]
  IL6 (103081545): LOW QUALITY PROTEIN: interleukin-6 [K05405]
  PTPRF (103082459): receptor-type tyrosine-protein phosphatase F isoform X1 [K05695; EC 3.1.3.48]
  PTPN1 (103086578): tyrosine-protein phosphatase non-receptor type 1 isoform X1 [K05696; EC 3.1.3.48]
  CREB1 (103075978): cyclic AMP-responsive element-binding protein 1 [K05870]
  PRKCD (103073166): protein kinase C delta type [K06068; EC 2.7.11.13]
  CD36 (103080073): platelet glycoprotein 4 isoform X1 [K06259]
  PPP1CC (103072994): serine/threonine-protein phosphatase PP1-gamma catalytic subunit [K06269; EC 3.1.3.16]
  PPP1CA (103074387): serine/threonine-protein phosphatase PP1-alpha catalytic subunit isoform X1 [K06269; EC 3.1.3.16]
  PPP1CB (103080471): serine/threonine-protein phosphatase PP1-beta catalytic subunit isoform X1 [K06269; EC 3.1.3.16]
  103086084: LOW QUALITY PROTEIN: serine/threonine-protein phosphatase PP1-gamma catalytic subunit B-like [K06269; EC 3.1.3.16]
  PDPK1 (103081765): 3-phosphoinositide-dependent protein kinase 1 isoform X1 [K06276; EC 2.7.11.1]
  IRS2 (103088704): insulin receptor substrate 2 [K07187]
  PPP1R3C (103072379): protein phosphatase 1 regulatory subunit 3A/B/C/D/E [K07189]
  PPP1R3A (103080101): protein phosphatase 1 regulatory subunit 3A/B/C/D/E [K07189]
  103080659: protein phosphatase 1 regulatory subunit 3A/B/C/D/E [K07189]
  103081475: protein phosphatase 1 regulatory subunit 3A/B/C/D/E [K07189]
  PPP1R3E (103088248): protein phosphatase 1 regulatory subunit 3A/B/C/D/E [K07189]
  SLC2A4 (103080308): solute carrier family 2, facilitated glucose transporter member 4 isoform X1 [K07191]
  SREBF1 (103071798): sterol regulatory element-binding protein 1 isoform X1 [K07197]
  PRKAA2 (103069202): 5'-AMP-activated protein kinase catalytic subunit alpha-2 [K07198; EC 2.7.11.31]
  PRKAA1 (103074848): 5'-AMP-activated protein kinase catalytic subunit alpha-1 isoform X1 [K07198; EC 2.7.11.31]
  PRKAB1 (103085288): 5'-AMP-activated protein kinase subunit beta-1 [K07199]
  PRKAB2 (103089470): 5'-AMP-activated protein kinase subunit beta-2 [K07199]
  PRKAG1 (103079195): 5'-AMP-activated protein kinase subunit gamma-1 isoform X1 [K07200]
  PRKAG2 (103079471): 5'-AMP-activated protein kinase subunit gamma-2 isoform X1 [K07200]
  PRKAG3 (103079524): 5'-AMP-activated protein kinase subunit gamma-3 isoform X1 [K07200]
  FOXO1 (103086905): forkhead box protein O1 [K07201]
  PPARGC1A (103073461): peroxisome proliferator-activated receptor gamma coactivator 1-alpha isoform X1 [K07202]
  MTOR (103083889): serine/threonine-protein kinase mTOR [K07203; EC 2.7.11.1]
  IKBKB (103088633): inhibitor of nuclear factor kappa-B kinase subunit beta [K07209; EC 2.7.11.10]
  PTPN11 (103088783): tyrosine-protein phosphatase non-receptor type 11 [K07293; EC 3.1.3.48]
  PPARA (103083032): peroxisome proliferator-activated receptor alpha [K07294]
  SLC2A1 (103080387): solute carrier family 2, facilitated glucose transporter member 1-like [K07299]
  SLC2A2 (103086850): solute carrier family 2, facilitated glucose transporter member 2 isoform X1 [K07593]
  NR1H2 (103086388): oxysterols receptor LXR-beta isoform X1 [K08535]
  NR1H3 (103078468): oxysterols receptor LXR-alpha isoform X1 [K08536]
  SLC27A4 (103068426): solute carrier family 27 (fatty acid transporter), member 1/4 [K08745; EC 6.2.1.-]
  SLC27A1 (103078483): solute carrier family 27 (fatty acid transporter), member 1/4 [K08745; EC 6.2.1.-]
  SLC27A2 (103085340): very long-chain acyl-CoA synthetase isoform X1 [K08746; EC 6.2.1.-, 6.2.1.3]
  SLC27A5 (103086085): bile acyl-CoA synthetase [K08748; EC 6.2.1.7]
  SLC27A6 (103071210): solute carrier family 27 (fatty acid transporter), member 6 [K08749]
  CPT1A (103068754): carnitine O-palmitoyltransferase 1, liver isoform isoform X1 [K08765; EC 2.3.1.21]
  SLC27A3 (103071661): solute carrier family 27 (fatty acid transporter), member 3 [K08772; EC 6.2.1.-]
  CREB5 (103081811): cyclic AMP-responsive element-binding protein 5 isoform X1 [K09047]
  CREB3L2 (103071696): cyclic AMP-responsive element-binding protein 3-like protein 2 [K09048]
  CREB3L4 (103085711): cyclic AMP-responsive element-binding protein 3-like protein 4 isoform X1 [K09048]
  CREB3 (103086171): cyclic AMP-responsive element-binding protein 3 isoform X1 [K09048]
  CREB3L1 (103087008): cyclic AMP-responsive element-binding protein 3-like protein 1 [K09048]
  CREB3L3 (103091030): cyclic AMP-responsive element-binding protein 3-like protein 3 isoform X1 [K09048]
  MLX (103071081): max-like protein X isoform X1 [K09113]
  MLXIPL (103079082): carbohydrate-responsive element-binding protein [K09113]
  MLXIP (103086872): MLX-interacting protein [K09113]
  OGT (103073601): UDP-N-acetylglucosamine--peptide N-acetylglucosaminyltransferase 110 kDa subunit isoform X1 [K09667; EC 2.4.1.255]
  AGT (103078157): angiotensinogen [K09821]
  NOS3 (103087259): nitric oxide synthase, endothelial isoform X1 [K13242; EC 1.14.13.39]
  OGA (103070168): bifunctional protein NCOAT isoform X1 [K15719; EC 3.2.1.169, 2.3.1.48]
  IRS1 (103074278): insulin receptor substrate 1 [K16172]
  CRTC2 (103086651): CREB-regulated transcription coactivator 2 [K16333]
  PTPA (103077351): serine/threonine-protein phosphatase 2A activator [K17605]
  TBC1D4 (103068751): LOW QUALITY PROTEIN: TBC1 domain family member 4 [K17902]
  PPARGC1B (103076762): peroxisome proliferator-activated receptor gamma coactivator 1-beta [K17962]
  PRKCE (103068913): protein kinase C epsilon type [K18050; EC 2.7.11.13]
  PRKCQ (103088766): protein kinase C theta type isoform X1 [K18052; EC 2.7.11.13]
  PRKCZ (103069979): protein kinase C zeta type [K18952; EC 2.7.11.13]
  TRIB3 (103084542): tribbles homolog 3 [K19518]
  CPT1B (103073664): carnitine O-palmitoyltransferase 1, muscle isoform isoform X1 [K19523; EC 2.3.1.21]
  PRKCB (103090549): protein kinase C beta type isoform X1 [K19662; EC 2.7.11.13]

Name of this pathway: Insulin resistance - Lipotes vexillifer (Yangtze River dolphin)
KEGG pathway lve04931
Class: Human Diseases > Endocrine and metabolic disease
